Isopentenyl diphosphate biosynthesis via DXP pathway in Caballeronia zhejiangensis

Class: Isoprenoid biosynthesis. Proteins placed by automatic annotation (unreviewed entries).

Sub-pathway: isopentenyl diphosphate from 1-deoxy-D-xylulose 5-phosphate
Step 1 of 6: 1-deoxy-D-xylulose-5-phosphate reductoisomerase (EC 1.1.1.267). Genes: dxr (BG60_04800, A0A656QI83)
  2-C-methyl-D-erythritol 4-phosphate + NADP(+) = 1-deoxy-D-xylulose 5-phosphate + NADPH + H(+) [RHEA:13717]
Step 2 of 6: 2-C-methyl-D-erythritol 4-phosphate cytidylyltransferase (EC 2.7.7.60). Genes: ispD (BG60_23210, A0A656QCU7)
  2-C-methyl-D-erythritol 4-phosphate + CTP + H(+) = 4-CDP-2-C-methyl-D-erythritol + diphosphate [RHEA:13429]
Step 3 of 6: 4-(cytidine 5'-diphospho)-2-C-methyl-D-erythritol kinase (EC 2.7.1.148). Genes: ipk (BG60_13280, A0A656QTE2)
  4-CDP-2-C-methyl-D-erythritol + ATP = 4-CDP-2-C-methyl-D-erythritol 2-phosphate + ADP + H(+) [RHEA:18437]
Step 4 of 6: 2-C-methyl-D-erythritol 2,4-cyclodiphosphate synthase (EC 4.6.1.12). Genes: ispF (BG60_23205, A0A656QCY5)
  4-CDP-2-C-methyl-D-erythritol 2-phosphate = 2-C-methyl-D-erythritol 2,4-cyclic diphosphate + CMP [RHEA:23864]
Step 5 of 6: (E)-4-hydroxy-3-methylbut-2-enyl-diphosphate synthase (flavodoxin) (EC 1.17.7.3). Genes: ispG (BG60_24520, A0A656QC99)
  (2E)-4-hydroxy-3-methylbut-2-enyl diphosphate + oxidized [flavodoxin] + H2O + 2 H(+) = 2-C-methyl-D-erythritol 2,4-cyclic diphosphate + reduced [flavodoxin] [RHEA:43604]
Step 6 of 6: 4-hydroxy-3-methylbut-2-enyl diphosphate reductase (EC 1.17.7.4). Genes: ispH (BG60_11685, A0A656QF50)
  isopentenyl diphosphate + 2 oxidized [2Fe-2S]-[ferredoxin] + H2O = (2E)-4-hydroxy-3-methylbut-2-enyl diphosphate + 2 reduced [2Fe-2S]-[ferredoxin] + 2 H(+) [RHEA:24488]
  dimethylallyl diphosphate + 2 oxidized [2Fe-2S]-[ferredoxin] + H2O = (2E)-4-hydroxy-3-methylbut-2-enyl diphosphate + 2 reduced [2Fe-2S]-[ferredoxin] + 2 H(+) [RHEA:24825]
Step 6 of 6: 4-hydroxy-3-methylbut-2-enyl diphosphate reductase (EC 1.17.7.4). Genes: ispH (BG60_06860, A0A656QJM3)
  dimethylallyl diphosphate + 2 oxidized [2Fe-2S]-[ferredoxin] + H2O = (2E)-4-hydroxy-3-methylbut-2-enyl diphosphate + 2 reduced [2Fe-2S]-[ferredoxin] + 2 H(+) [RHEA:24825]
  isopentenyl diphosphate + 2 oxidized [2Fe-2S]-[ferredoxin] + H2O = (2E)-4-hydroxy-3-methylbut-2-enyl diphosphate + 2 reduced [2Fe-2S]-[ferredoxin] + 2 H(+) [RHEA:24488]
